Organism: Actinocatenispora rupis. Proteins placed by automatic annotation (unreviewed entries).

Sub-pathway: 2-hydroxy-3-oxobutyl phosphate from D-ribulose 5-phosphate
Step 1 of 1: 3,4-dihydroxy-2-butanone-4-phosphate synthase (EC 4.1.99.12); GTP cyclohydrolase II (EC 3.5.4.25). Genes: ribA (Aru02nite_20240, A0A8J3NBT4)
  D-ribulose 5-phosphate = (2S)-2-hydroxy-3-oxobutyl phosphate + formate + H(+) [RHEA:18457]
  GTP + 4 H2O = 2,5-diamino-6-hydroxy-4-(5-phosphoribosylamino)-pyrimidine + formate + 2 phosphate + 3 H(+) [RHEA:23704]

Sub-pathway: riboflavin from 2-hydroxy-3-oxobutyl phosphate and 5-amino-6-(D-ribitylamino)uracil
Step 1 of 2: 6,7-dimethyl-8-ribityllumazine synthase (EC 2.5.1.78). Genes: ribE_2 (Aru02nite_20250, A0A8J3N9I4)
  (2S)-2-hydroxy-3-oxobutyl phosphate + 5-amino-6-(D-ribitylamino)uracil = 6,7-dimethyl-8-(1-D-ribityl)lumazine + phosphate + 2 H2O + H(+) [RHEA:26152]

Pathway: riboflavin biosynthesis (cofactor biosynthesis) in Actinocatenispora rupis.
